Organism: Danaus chrysippus. Proteins placed by automatic annotation (unreviewed entries).

Other members. Genes: DCHRY22_LOCUS5827 (A0A8J2QLH3)

Pathway: GMP biosynthesis (purine metabolism) in Danaus chrysippus.
